Organism: Arabidopsis thaliana
Source: MapMan bin assignment (PLAZA 5.0)

Genes assigned to this bin (1):
- AT1G21320 (nucleic acid/nucleotide binding protein)

MapMan bin: RNA processing > pre-mRNA splicing > spliceosome-associated non-snRNP factor activities > splicing factor (NSR)
Identifier: 16.2.6.6
Parent bin: RNA processing > pre-mRNA splicing > spliceosome-associated non-snRNP factor activities
